LPS core biosynthesis in Hydrogenophaga pseudoflava

Class: Bacterial outer membrane biogenesis. Proteins placed by automatic annotation (unreviewed entries).

Member: 3-deoxy-D-manno-octulosonic acid kinase (EC 2.7.1.166); lipid IVA 3-deoxy-D-manno-octulosonic acid transferase (EC 2.4.99.12). Genes: waaA (HPF_18160, A0A4P6X4Q1)
  an alpha-Kdo-(2->6)-lipid IVA + ATP = a 4-O-phospho-alpha-Kdo-(2->6)-lipid IVA + ADP + H(+) [RHEA:74271]
  lipid IVA (E. coli) + CMP-3-deoxy-beta-D-manno-octulosonate = alpha-Kdo-(2->6)-lipid IVA (E. coli) + CMP + H(+) [RHEA:28066]
